# Fructose and mannose metabolism - Lolium perenne (perennial ryegrass)
KEGG pathway lper00051
Organism: Lolium perenne (perennial ryegrass) (Eukaryotes > Plants > Monocots > Grass family)
Genes are placed on KEGG's reference pathway by orthology. The organism may not use every step.
Class: Metabolism > Carbohydrate metabolism

GDP-Man biosynthesis, Man => GDP-Man (module M01015, complete in this genome):
Step 1: D-Mannose => D-Mannose 6-phosphate. ATP + D-Mannose <=> ADP + D-Mannose 6-phosphate (R01326, EC 2.7.1.1). Catalysed by hexokinase: 127295296, 127299167, 127308758, 127325964, 127326633, 127330934, 127341524, 127343638, 127343804, 127345678, 139829740.
Step 2: D-Mannose 6-phosphate <=> D-Mannose 1-phosphate (R01818, EC 5.4.2.8). Catalysed by phosphomannomutase: 127337091.
Step 3: D-Mannose 1-phosphate => GDP-mannose. GTP + D-Mannose 1-phosphate <=> Diphosphate + GDP-mannose (R00885, EC 2.7.7.13). Catalysed by mannose-1-phosphate guanylyltransferase: 127296053, 127296572, 127344462.

GDP-L-Fuc biosynthesis, GDP-Man => GDP-L-Fuc (module M01016, complete in this genome):
Step 1: GDP-mannose => GDP-4-dehydro-6-deoxy-D-mannose. GDP-mannose <=> GDP-4-dehydro-6-deoxy-D-mannose + H2O (R00888, EC 4.2.1.47). Catalysed by GDPmannose 4,6-dehydratase: 127311389, 127313760.
Step 2: GDP-4-dehydro-6-deoxy-D-mannose => GDP-L-fucose. GDP-L-fucose + NADP+ <=> GDP-4-dehydro-6-deoxy-D-mannose + NADPH + H+ (R05692, EC 1.1.1.271). Catalysed by GDP-L-fucose synthase: 127318107.

Further reactions:
* D-Fructose 6-phosphate <=> D-Mannose 6-phosphate. D-Mannose 6-phosphate <=> D-Fructose 6-phosphate (R00772, EC 5.3.1.8). Catalysed by mannose-6-phosphate isomerase: 127295258, 127313470, 127340959.
* D-Fructose => D-Fructose 6-phosphate. ATP + D-Fructose <=> ADP + D-Fructose 6-phosphate (R00760, EC 2.7.1.1, 2.7.1.4). Catalysed by hexokinase: 127295296, 127299167, 127308758, 127325964, 127326633, 127330934, 127341524, 127343638, 127343804, 127345678, 139829740; fructokinase: 127291794, 127306044, 127314262, 127317536, 127345074, 139829654.
* D-Fructose 6-phosphate => D-Fructose 1,6-bisphosphate. ATP + D-Fructose 6-phosphate <=> ADP + D-Fructose 1,6-bisphosphate (R00756, EC 2.7.1.11). Catalysed by 6-phosphofructokinase 1: 127295467, 127301205, 127301588, 127301680, 127311251, 127326533, 127335207, 127341515, 127343784.
* D-Fructose 1,6-bisphosphate => D-Fructose 6-phosphate. D-Fructose 1,6-bisphosphate + H2O <=> D-Fructose 6-phosphate + Orthophosphate (R00762, EC 3.1.3.11). Catalysed by fructose-1,6-bisphosphatase I: 127296071, 127311879, 127323477, 127344303.
* D-Fructose 6-phosphate <=> D-Fructose 1,6-bisphosphate. Diphosphate + D-Fructose 6-phosphate <=> Orthophosphate + D-Fructose 1,6-bisphosphate (R00764, EC 2.7.1.90). Catalysed by diphosphate-dependent phosphofructokinase: 127306429, 127313689, 127317093, 127317428.
* D-Fructose 1,6-bisphosphate <=> D-Glyceraldehyde 3-phosphate. D-Fructose 1,6-bisphosphate <=> Glycerone phosphate + D-Glyceraldehyde 3-phosphate (R01068, EC 4.1.2.13). Catalysed by fructose-bisphosphate aldolase, class I: 127294218, 127299574, 127313050, 127340810, 127345253.
* D-Glyceraldehyde 3-phosphate <=> Glycerone phosphate (R01015, EC 5.3.1.1). Catalysed by triosephosphate isomerase (TIM): 127302636, 127340598, 127344505.
* beta-D-Fructose 2,6-bisphosphate => D-Fructose 6-phosphate. beta-D-Fructose 2,6-bisphosphate + H2O <=> D-Fructose 6-phosphate + Orthophosphate (R00763, EC 3.1.3.46). Catalysed by 6-phosphofructo-2-kinase / fructose-2,6-biphosphatase 3: 127292788.
* D-Fructose 1-phosphate <=> Glycerone phosphate + D-Glyceraldehyde (R02568, EC 4.1.2.13). Catalysed by fructose-bisphosphate aldolase, class I: 127294218, 127299574, 127313050, 127340810, 127345253.
* beta-D-Fructose 2,6-bisphosphate => beta-D-Fructose 6-phosphate. beta-D-Fructose 2,6-bisphosphate + H2O <=> beta-D-Fructose 6-phosphate + Orthophosphate (R02731, EC 3.1.3.46). Catalysed by 6-phosphofructo-2-kinase / fructose-2,6-biphosphatase 3: 127292788.
* 1,4-beta-D-Mannan => D-Mannose. 1,4-beta-D-Mannan + (n-1) H2O <=> n D-Mannose (R01332, EC 3.2.1.78). Catalysed by mannan endo-1,4-beta-mannosidase: 127292030, 127300057, 127309292, 127343210, 127343831.
* ADP-mannose => D-Mannose 1-phosphate. ADP-mannose + H2O <=> AMP + D-Mannose 1-phosphate (R02677, EC 3.6.1.21). Catalysed by ADP-sugar diphosphatase: 127311487.
* D-Sorbitol <=> D-Fructose. D-Sorbitol + NAD+ <=> D-Fructose + NADH + H+ (R00875, EC 1.1.1.14). Catalysed by L-iditol 2-dehydrogenase: 127316454.
* alpha-D-Glucose <=> D-Fructose (R00878, EC 5.3.1.5). Catalysed by xylose isomerase: 127331656.

Modules complete in this genome:
* Ascorbate biosynthesis, plants, fructose-6P => ascorbate (M00114)
* GDP-L-Fuc biosynthesis, GDP-Man => GDP-L-Fuc (M01016)
* GDP-Man biosynthesis, Man => GDP-Man (M01015)
* GDP-Man biosynthesis, Fru-6P => GDP-Man (M01000)
